Sulfur metabolism in Pseudoalteromonas denitrificans DSM 6059
Subsystem of EMBL GEMs Pseudoalteromonas denitrificans DSM 6059, a genome-scale metabolic model of Pseudoalteromonas denitrificans DSM 6059. It holds 4 reactions and 3 genes.
The model file names no subsystems; reactions are grouped by the subsystem or pathway that their identifiers have in BiGG, VMH, KEGG or MetaCyc, so a group may be only a fragment of its pathway.

1. FMNH2 dependent monooxygenase (FDMOtau)
   Reduced FMN + O2 + Taurine => Aminoacetaldehyde + FMN + H+ + H2O + Sulfite  (cytosol)

2. Aminoacetaldehyde oxidation (ALDD31)
   Aminoacetaldehyde + H2O + Nicotinamide adenine dinucleotide => Glycine + 2 H+ + Nicotinamide adenine dinucleotide - reduced  (cytosol)
   Genes: WP_091982791.1

3. Sulfite reductase (NADPH2) (SULRi), EC 1.8.1.2
   5 H+ + 3 Nicotinamide adenine dinucleotide phosphate - reduced + Sulfite => 3 H2O + Hydrogen sulfide + 3 Nicotinamide adenine dinucleotide phosphate  (cytosol)
   Genes: WP_091984495.1 and WP_091984498.1

4. Thiosulfate Reductase (TSULR3e), EC 2.8.1.3
   2 Reduced glutathione + Thiosulfate <=> Oxidized glutathione + Hydrogen sulfide + Sulfite  (cytosol)

Genes: WP_091982791.1, WP_091984495.1, WP_091984498.1